Glyoxylate and dicarboxylate metabolism in Rosenbergiella nectarea 8N4
Subsystem of EMBL GEMs Rosenbergiella nectarea 8N4, a genome-scale metabolic model of Rosenbergiella nectarea 8N4. It holds 4 reactions and 3 genes.
The model file names no subsystems; reactions are grouped by the subsystem or pathway that their identifiers have in BiGG, VMH, KEGG or MetaCyc, so a group may be only a fragment of its pathway.

1. Glycolate oxidase, EC 1.1.3.15
   Glycolate + O2 → Glyoxylate + Hydrogen peroxide  (cytosol)
   Genes: WP_092673937.1

2. Glyoxylate oxidase
   Glyoxylate + H2O + NAD+ → 2 H+ + NADH + Oxalate  (cytosol)
   Genes: WP_092678193.1

3. Serine-glyoxilate aminotransferase, EC 2.6.1.45
   Glyoxylate + L-Serine ⇌ Glycine + Hydroxypyruvate  (cytosol)

4. Glycine oxidase, EC 1.4.3.19, 1.4.3.3
   Glycine + H2O + O2 → Glyoxylate + Hydrogen peroxide + Ammonium  (cytosol)
   Genes: WP_092676989.1